A KEGG organism pathway
Organism: Chitinophaga caeni (Prokaryotes > Bacteria > Bacteroidota > Chitinophaga)
Derived from the reference map by orthology, which does not show that the pathway is active here.

## Reactions
Taurine => 5-L-Glutamyl-taurine. (5-L-Glutamyl)-peptide + Taurine <=> Peptide + 5-L-Glutamyl-taurine (R01687, EC 2.3.2.2). Catalysed by gamma-glutamyltranspeptidase / glutathione hydrolase: COR50_12590, ggt (COR50_13515).
L-Alanine <=> Pyruvate. L-Alanine + NAD+ + H2O <=> Pyruvate + Ammonia + NADH + H+ (R00396, EC 1.4.1.1). Catalysed by alanine dehydrogenase: COR50_07860.

This pathway is Taurine and hypotaurine metabolism - Chitinophaga caeni.
KEGG pathway cbae00430
Class: Metabolism > Metabolism of other amino acids
